Organism: Mycetocola manganoxydans. Proteins placed by automatic annotation (unreviewed entries).

Sub-pathway: 1-deoxy-D-xylulose 5-phosphate from D-glyceraldehyde 3-phosphate and pyruvate
Step 1 of 1: 1-deoxy-D-xylulose-5-phosphate synthase (EC 2.2.1.7). Genes: dxs (D9V29_05460, A0A3L6ZXE7)
  D-glyceraldehyde 3-phosphate + pyruvate + H(+) = 1-deoxy-D-xylulose 5-phosphate + CO2 [RHEA:12605]

Pathway: 1-deoxy-D-xylulose 5-phosphate biosynthesis (metabolic intermediate biosynthesis) in Mycetocola manganoxydans.
